A KEGG organism pathway
Organism: Caenorhabditis briggsae (nematode) (Eukaryotes > Animals > other Ecdysozoa > Nematodes)
The steps and any description are KEGG's general ones. This genome's genes are matched to them by orthology.

[Reactions]
- L-Cysteine => 3-Sulfino-L-alanine. L-Cysteine + Oxygen <=> 3-Sulfino-L-alanine (R00893, EC 1.13.11.20). Catalysed by cysteine dioxygenase: Cbr-cdo-1 (CBG_20456).
- L-Cysteate => Taurine. L-Cysteate <=> Taurine + CO2 (R01682, EC 4.1.1.15). Catalysed by glutamate decarboxylase: Cbr-unc-25 (CBG_15755).
- Taurine => 5-L-Glutamyl-taurine. (5-L-Glutamyl)-peptide + Taurine <=> Peptide + 5-L-Glutamyl-taurine (R01687, EC 2.3.2.2). Catalysed by gamma-glutamyltranspeptidase / glutathione hydrolase: CBG_13651; gamma-glutamyltranspeptidase / glutathione hydrolase / leukotriene-C4 hydrolase: CBG_05566, CBG_19133, CBG_22061.
- 3-Sulfino-L-alanine => Hypotaurine. 3-Sulfino-L-alanine <=> Hypotaurine + CO2 (R02466, EC 4.1.1.15). Catalysed by glutamate decarboxylase: Cbr-unc-25.
- Hypotaurine => Taurine. Hypotaurine + NADPH + H+ + Oxygen <=> Taurine + NADP+ + H2O (R12959, EC 1.8.1.-). Catalysed by dimethylaniline monooxygenase (N-oxide forming) / hypotaurine monooxygenase: CBG_04431, Cbr-fmo-2 (CBG_04445), Cbr-fmo-4 (CBG_11527), Cbr-fmo-3 (CBG_18329), CBG_22582.

Name of this pathway: Taurine and hypotaurine metabolism - Caenorhabditis briggsae (nematode)
KEGG pathway cbr00430
Class: Metabolism > Metabolism of other amino acids
